Organism: Brassica oleracea
Source: MapMan bin assignment (PLAZA 5.0)

Genes assigned to this bin (5):
BolC6t36701H, BolC6t36027H, BolC4t22404H, BolC6t36702H, BolC3t21497H

MapMan bin: Protein homeostasis > ubiquitin-proteasome system > 26S proteasome > 19S regulatory particle > ATPase components > regulatory component RPT1
Identifier: 19.2.5.2.1.1
Parent bin: Protein homeostasis > ubiquitin-proteasome system > 26S proteasome > 19S regulatory particle > ATPase components
